Polycyclic aromatic hydrocarbon degradation - Pandoraea norimbergensis
KEGG pathway pnr00624
Organism: Pandoraea norimbergensis (Prokaryotes > Bacteria > Betaproteobacteria > Pandoraea)
Genes are placed on KEGG's reference pathway by orthology. The organism may not use every step.
Class: Metabolism > Xenobiotics biodegradation and metabolism

[Reactions]
Phthalate => cis-4,5-Dihydroxycyclohexa-1(6),2-diene-1,2-dicarboxylate. Phthalate + Oxygen + NADH + H+ <=> cis-4,5-Dihydroxycyclohexa-1(6),2-diene-1,2-dicarboxylate + NAD+ (R03630, EC 1.14.12.7). Catalysed by phthalate 4,5-dioxygenase: AT302_05945, AT302_13310.
4,5-Dihydroxyphthalate => 3,4-Dihydroxybenzoate. 4,5-Dihydroxyphthalate <=> 3,4-Dihydroxybenzoate + CO2 (R01635, EC 4.1.1.55). Catalysed by 4,5-dihydroxyphthalate decarboxylase: AT302_26805.
3,4-Dihydroxybenzoate => 3-Carboxy-cis,cis-muconate. 3,4-Dihydroxybenzoate + Oxygen <=> 3-Carboxy-cis,cis-muconate (R01631, EC 1.13.11.3). Catalysed by protocatechuate 3,4-dioxygenase, alpha subunit: AT302_01585; protocatechuate 3,4-dioxygenase, beta subunit: AT302_01590.
4-Hydroxyphthalate => 3-Hydroxybenzoate. 4-Hydroxyphthalate <=> 3-Hydroxybenzoate + CO2 (R05375, EC 4.1.1.55). Catalysed by 4,5-dihydroxyphthalate decarboxylase: AT302_26805.
Fluorene => Fluoren-9-ol. Fluorene + Oxygen + NADH + H+ <=> Fluoren-9-ol + NAD+ + H2O (R05422, EC 1.14.12.12, 1.14.12.-). Catalysed by naphthalene 1,2-dioxygenase ferredoxin component: AT302_02755; naphthalene 1,2-dioxygenase ferredoxin reductase component: AT302_02770.
Fluorene => (+)-(3S,4R)-cis-3,4-Dihydroxy-3,4-dihydrofluorene. Fluorene + Oxygen + NADH + H+ <=> (+)-(3S,4R)-cis-3,4-Dihydroxy-3,4-dihydrofluorene + NAD+ (R05423, EC 1.14.12.12). Catalysed by naphthalene 1,2-dioxygenase ferredoxin component: AT302_02755; naphthalene 1,2-dioxygenase ferredoxin reductase component: AT302_02770.
Anthracene => Anthracene-cis-1,2-dihydrodiol. Anthracene + Oxygen + NADH + H+ <=> Anthracene-cis-1,2-dihydrodiol + NAD+ (R07704, EC 1.14.12.12). Catalysed by naphthalene 1,2-dioxygenase ferredoxin component: AT302_02755; naphthalene 1,2-dioxygenase ferredoxin reductase component: AT302_02770.
Benzo[a]pyrene => Benzo[a]pyrene-cis-9,10-dihydrodiol. Benzo[a]pyrene + Oxygen + NADH + H+ <=> Benzo[a]pyrene-cis-9,10-dihydrodiol + NAD+ (R09159, EC 1.14.12.12). Catalysed by naphthalene 1,2-dioxygenase ferredoxin component: AT302_02755; naphthalene 1,2-dioxygenase ferredoxin reductase component: AT302_02770.

[Compounds on the reference map, across all species]
Catechol; 3,4-Dihydroxybenzoate; 3-Hydroxybenzoate; Salicylate; 3-Carboxy-cis,cis-muconate; 3-(2-Hydroxyphenyl)propanoate; Indanone; Phthalate; Dihydrocoumarin; Naphthalene-1,2-diol; 2-Carboxybenzaldehyde; Phenanthrene-3,4-diol; 1-Hydroxy-2-naphthoate; 3,4-Dihydroxyphthalate; 4,5-Dihydroxyphthalate; (+)-cis-3,4-Dihydrophenanthrene-3,4-diol; 4-Carboxy-2-hydroxymuconate semialdehyde; cis-4,5-Dihydroxycyclohexa-1(6),2-diene-1,2-dicarboxylate; (3S,4R)-3,4-Dihydroxycyclohexa-1,5-diene-1,4-dicarboxylate; Terephthalate; 4-Hydroxyphthalate; Fluoren-9-ol; Fluoren-9-one; Benzo[a]pyrene; Fluorene; 3,4-Dihydroxyfluorene; 2-Hydroxy-4-(1-oxo-1,3-dihydro-2H-inden-2-ylidene)-but-2-enoic acid; 2-Formyl-1-indanone; 3-Hydroxy-1-indanone; (+)-(3S,4R)-cis-3,4-Dihydroxy-3,4-dihydrofluorene; 3,4-Dihydroxy-3,4-dihydro-9-fluorenone; 4-Hydroxy-9-fluorenone; 1,2-Dihydroxyfluorene; 2-Hydroxy-4-(2-oxo-1,3-dihydro-2H-inden-1-ylidene)but-2-enoic acid; 1-Formyl-2-indanone; 2-Indanone; 3-Isochromanone; Phenanthrene; 2-Hydroxy-2H-benzo[h]chromene-2-carboxylate; cis-4-(1'-Hydroxynaphth-2'-yl)-2-oxobut-3-enoate; 1-Hydroxy-2-naphthaldehyde; trans-9(S),10(S)-Dihydrodiolphenanthrene; Phenanthrene-9,10-oxide; 9-Hydroxyphenanthrene; Phenanthrene-1,2-oxide; 1-Phenanthrol; 1-Methoxyphenanthrene; Anthracene; Pyrene; 1-Hydroxypyrene; (3Z)-4-(2-Carboxyphenyl)-2-oxobut-3-enoate; Anthracene-cis-1,2-dihydrodiol; 1,2-Anthracenediol; Anthracene-9,10-dihydrodiol; 9,10-Dihydroxyanthracene; Anthraquinone; 1-Methoxy-2-hydroxyanthracene; 3-(2-Carboxyvinyl)naphthalene-2-carboxylic acid; 4-(3-Hydroxy-2-naphthyl)-2-oxobut-3-enoic acid; 6,7-Benzocoumarin; 3-Hydroxy-2-naphthoate; 2,3-Dihydroxynaphthalene; 3-[6-(Carboxymethylene)cyclohexa-2,4-dien-1-ylidene]-2-oxopropanate; 1,2-Dihydrophthalic acid; 1-Hydro-1,1a-dihydroxy-9-fluorenone; 2,3-Dihydroxy-2'-carboxybiphenyl; 2-Hydroxy-6-oxo-6-(2-carboxyphenyl)-hexa-2,4-dienoate; cis-4,5-Dihydroxy-4,5-dihydropyrene; 4,5-Dihydroxypyrene; Pyrene-4,5-dione; Phenanthrene-4,5-dicarboxylate; Phenanthrene-4-carboxylate; Pyrene-4,5-oxide; trans-4,5-Dihydroxy-4,5-dihydropyrene; cis-3,4-Phenanthrenedihydrodiol-4-carboxylate; Pyrene-1,6-dione; Pyrene-1,8-dione; 1-Methoxypyrene; 1,6-Dimethoxypyrene; 1-Hydroxy-6-methoxypyrene; 1-Methoxypyrene-6,7-oxide; 1,6-Dihydroxypyrene; 1,8-Dihydroxypyrene; 1-Hydroxypyrene-6,7-oxide; 1-Hydroxypyrene-7,8-oxide; Pyrene-1,2-oxide; 1-Pyrenylsulfate; Benzo[a]pyrene-cis-4,5-dihydrodiol; cis-4-(7-Hydroxtpyren-8-yl)-2-oxobut-3-enoate; cis-4-(8-Hydroxypyren-7-yl)-2-oxobut-3-enoate; 7,8-Dihydropyrene-8-carboxylate; 7,8-Dihydropyrene-7-carboxylate; Benzo[a]pyrene-cis-7,8-dihydrodiol; Benzo[a]pyrene-cis-9,10-dihydrodiol; 4,5-Chrysenedicarboxylate; 9,10-Dihydroxybenzo[a]pyrene; 4,5-Dihydroxybenzo[a]pyrene; 11,12-Dihydroxybenzo[a]pyrene; 10-Oxabenzo[def]chrysen-9-one; 5-Chrysenecarboxylate; 4-Chrysenecarboxylate; Benzo[a]pyrene-cis-11,12-dihydrodiol; Benzo[a]pyrene-trans-11,12-dihydrodiol; Benzo[a]pyrene-11,12-epoxide; Phthalate 3,4-cis-dihydrodiol; 4-(2-Hydroxyethoxycarbonyl)benzoate; Poly(ethylene terephthalate)

[Related pathways]
Benzoate degradation; Naphthalene degradation
